DUMP biosynthesis in Marinobacter manganoxydans MnI7-9

Class: Pyrimidine metabolism. Proteins placed by automatic annotation (unreviewed entries).

Sub-pathway: dUMP from dCTP (dUTP route)
Step 1 of 2: dCTP deaminase (EC 3.5.4.13). Genes: dcd (KYE_10098, G6YT29)
  dCTP + H2O + H(+) = dUTP + NH4(+) [RHEA:22680]
Step 2 of 2: dUTP diphosphatase (EC 3.6.1.23). Genes: dut (KYE_11861, G6YU30)
  dUTP + H2O = dUMP + diphosphate + H(+) [RHEA:10248]
